Regulon: BnaC03g01730D targets
Species: Brassica napus
Database: PlantRegMap
Method: promoter motif matches that lie in conserved elements or pass the FunTFBS conservation filter

Targets with a functional binding site (FunTFBS) (58):
BnaA01g25890D, BnaA02g20750D, BnaA02g34760D, BnaA03g04620D, BnaA03g54050D, BnaA04g02660D, BnaA04g21190D, BnaA05g31210D, BnaA06g23200D, BnaA06g32740D, BnaA06g33390D, BnaA07g07890D, BnaA07g07900D, BnaA07g12480D, BnaA08g02540D, BnaA08g08360D, BnaA09g07840D, BnaA09g26140D, BnaA09g37540D, BnaA09g49810D, BnaA10g04360D, BnaA10g08360D, BnaA10g27330D, BNAANNG22530D, BnaAnng22540D,
BnaAnng34160D, BnaC01g07580D, BnaC01g20080D, BNAC01G33080D, BnaC02g27240D, BNAC02G27250D, BnaC02g48890D, BnaC03g06150D, BnaC03g71900D, BnaC05g04590D, BnaC05g23270D, BnaC05g40160D, BnaC06g07620D, BnaC06g36120D, BnaC07g16640D, BnaC07g36260D, BnaC07g39270D, BnaC07g50650D, BnaC08g01870D, BnaC08g01880D, BnaC08g29580D, BnaC08g44890D, BnaC08g48140D, BnaC08g49490D, BnaC08g49500D,
BnaC09g07990D, BnaC09g54770D, BnaCnng03650D, BnaCnng24140D, BnaCnng34640D, BnaCnng38300D, BnaCnng45510D, BnaUnng01880D
